# Protein modification > cysteine disulfide formation > endoplasmic reticulum > protein disulfide isomerase (PDI-B)

Organism: Citrus clementina
Source: MapMan bin assignment (PLAZA 5.0)

Genes assigned to this bin (1):
- LOC18042959 (protein disulfide-isomerase 5-2)

Identifier: 18.12.1.3
Parent bin: Protein modification > cysteine disulfide formation > endoplasmic reticulum
